Glycine cleavage in Roseococcus microcysteis NIBR12

Genome GCF_014764365.1 (Alphaproteobacteria); 5 of 5 orthologous groups present.

- GcvP1, Glycine cleavage system protein P (pyridoxal-binding), N-terminal domain (COG0403; EC 1.4.4.2): ICW72_RS11885 (WP_191082897.1, 963 aa)
- GcvP2, Glycine cleavage system protein P (pyridoxal-binding), C-terminal domain (COG1003; EC 1.4.4.2): ICW72_RS11885 (WP_191082897.1, 963 aa)
- GcvT, Glycine cleavage system protein T (aminomethyltransferase) (COG0404; EC 2.1.2.10): ICW72_RS11895 (WP_191082898.1, 361 aa)
- GcvH, Glycine cleavage system protein H (lipoate-binding) (COG0509): ICW72_RS11890 (WP_184381775.1, 124 aa)
- Lpd, Dihydrolipoyl dehydrogenase (COG1249; EC 1.8.1.4): ICW72_RS00685 (WP_191084469.1, 464 aa), ICW72_RS16385 (WP_191083687.1, 486 aa), ICW72_RS16410 (WP_191083691.1, 463 aa), ICW72_RS19700 (WP_191084220.1, 460 aa)
